Organism: Chitinophaga barathri. Proteins placed by automatic annotation (unreviewed entries).

Sub-pathway: 2-dehydro-3-deoxy-D-gluconate from pectin
Step 4 of 5: 5-dehydro-4-deoxy-D-glucuronate isomerase (EC 5.3.1.17). Genes: kduI (EG028_05600, A0A3N4MSY2)
  5-dehydro-4-deoxy-D-glucuronate = 3-deoxy-D-glycero-2,5-hexodiulosonate [RHEA:23896]

Pathway: pectin degradation (glycan metabolism) in Chitinophaga barathri.
